# Phenylalanine, tyrosine and tryptophan biosynthesis - Desulfuromonas soudanensis
KEGG pathway des00400
Organism: Desulfuromonas soudanensis (Prokaryotes > Bacteria > Thermodesulfobacteriota > Desulfuromonas)
Derived from the reference map by orthology, which does not show that the pathway is active here.
Class: Metabolism > Amino acid metabolism

Shikimate pathway, phosphoenolpyruvate + erythrose-4P => chorismate (module M00022, complete in this genome)
1) Phosphoenolpyruvate + D-Erythrose 4-phosphate => 2-Dehydro-3-deoxy-D-arabino-heptonate 7-phosphate. Phosphoenolpyruvate + D-Erythrose 4-phosphate + H2O <=> 2-Dehydro-3-deoxy-D-arabino-heptonate 7-phosphate + Orthophosphate (R01826, EC 2.5.1.54). Catalysed by 3-deoxy-7-phosphoheptulonate synthase: aroF (DSOUD_2467); 3-deoxy-7-phosphoheptulonate synthase: aroG-2 (DSOUD_0013), aroG-1 (DSOUD_0964).
2) 2-Dehydro-3-deoxy-D-arabino-heptonate 7-phosphate => 3-Dehydroquinate. 2-Dehydro-3-deoxy-D-arabino-heptonate 7-phosphate <=> 3-Dehydroquinate + Orthophosphate (R03083, EC 4.2.3.4). Catalysed by 3-dehydroquinate synthase: aroB (DSOUD_2144).
3) 3-Dehydroquinate <=> 3-Dehydroshikimate. 3-Dehydroquinate <=> 3-Dehydroshikimate + H2O (R03084, EC 4.2.1.10). Catalysed by 3-dehydroquinate dehydratase II: aroQ (DSOUD_2141).
4) 3-Dehydroshikimate <=> Shikimate. Shikimate + NADP+ <=> 3-Dehydroshikimate + NADPH + H+ (R02413, EC 1.1.1.25). Catalysed by shikimate dehydrogenase: aroE (DSOUD_2163).
5) Shikimate => Shikimate 3-phosphate. ATP + Shikimate <=> ADP + Shikimate 3-phosphate (R02412, EC 2.7.1.71). Catalysed by shikimate kinase: DSOUD_1011, aroK (DSOUD_2145).
6) Shikimate 3-phosphate <=> 5-O-(1-Carboxyvinyl)-3-phosphoshikimate. Phosphoenolpyruvate + Shikimate 3-phosphate <=> Orthophosphate + 5-O-(1-Carboxyvinyl)-3-phosphoshikimate (R03460, EC 2.5.1.19). Catalysed by 3-phosphoshikimate 1-carboxyvinyltransferase: aroA (DSOUD_1382).
7) 5-O-(1-Carboxyvinyl)-3-phosphoshikimate => Chorismate. 5-O-(1-Carboxyvinyl)-3-phosphoshikimate <=> Chorismate + Orthophosphate (R01714, EC 4.2.3.5). Catalysed by chorismate synthase: aroC (DSOUD_2146).

Tryptophan biosynthesis, chorismate => tryptophan (module M00023, complete in this genome)
1) Chorismate => Anthranilate. Chorismate + Ammonia <=> Anthranilate + Pyruvate + H2O (R00985, EC 4.1.3.27). Catalysed by anthranilate synthase component I: trpE (DSOUD_2821); anthranilate synthase component II: trpG (DSOUD_2820). Alternatively: Chorismate + L-Glutamine <=> Anthranilate + Pyruvate + L-Glutamate (R00986, EC 4.1.3.27). Catalysed by anthranilate synthase component I: trpE; anthranilate synthase component II: trpG.
2) Anthranilate <=> N-(5-Phospho-D-ribosyl)anthranilate. N-(5-Phospho-D-ribosyl)anthranilate + Diphosphate <=> Anthranilate + 5-Phospho-alpha-D-ribose 1-diphosphate (R01073, EC 2.4.2.18). Catalysed by anthranilate phosphoribosyltransferase: trpD (DSOUD_1171), DSOUD_2819.
3) N-(5-Phospho-D-ribosyl)anthranilate <=> 1-(2-Carboxyphenylamino)-1-deoxy-D-ribulose 5-phosphate (R03509, EC 5.3.1.24). Catalysed by phosphoribosylanthranilate isomerase: trpF (DSOUD_2816).
4) 1-(2-Carboxyphenylamino)-1-deoxy-D-ribulose 5-phosphate <=> Indoleglycerol phosphate. 1-(2-Carboxyphenylamino)-1-deoxy-D-ribulose 5-phosphate <=> Indoleglycerol phosphate + CO2 + H2O (R03508, EC 4.1.1.48). Catalysed by indole-3-glycerol phosphate synthase: trpC (DSOUD_2818).
5) Indoleglycerol phosphate <=> L-Tryptophan. L-Serine + Indoleglycerol phosphate <=> L-Tryptophan + D-Glyceraldehyde 3-phosphate + H2O (R02722, EC 4.2.1.20). Catalysed by tryptophan synthase alpha chain: trpA (DSOUD_2812); tryptophan synthase beta chain: trpB1 (DSOUD_2815); tryptophan synthase beta chain: trpB2 (DSOUD_2817).

Phenylalanine biosynthesis, chorismate => phenylpyruvate => phenylalanine (module M00024, partly present)
1) Chorismate <=> Prephenate (R01715, EC 5.4.99.5). Catalysed by chorismate mutase: DSOUD_1785; chorismate mutase / prephenate dehydratase: pheA (DSOUD_1380).
2) Prephenate => Phenylpyruvate. Prephenate <=> Phenylpyruvate + H2O + CO2 (R01373, EC 4.2.1.51). Catalysed by chorismate mutase / prephenate dehydratase: pheA.
3) Phenylpyruvate <=> L-Phenylalanine. L-Phenylalanine + 2-Oxoglutarate <=> Phenylpyruvate + L-Glutamate (R00694, EC 2.6.1.1, 2.6.1.9). Catalysed by histidinol-phosphate aminotransferase: hisC (DSOUD_0280); aspartate aminotransferase: DSOUD_1379.

Tyrosine biosynthesis, chorismate => HPP => tyrosine (module M00025, partly present)
1) Chorismate <=> Prephenate. Reaction R01715 (DSOUD_1785, pheA), as in step 1 of module M00024.
2) Prephenate <=> 3-(4-Hydroxyphenyl)pyruvate. Prephenate + NAD+ <=> 3-(4-Hydroxyphenyl)pyruvate + CO2 + NADH + H+ (R01728, EC 1.3.1.12). Catalysed by prephenate dehydrogenase: tyrA (DSOUD_1381).
3) 3-(4-Hydroxyphenyl)pyruvate <=> L-Tyrosine. L-Tyrosine + 2-Oxoglutarate <=> 3-(4-Hydroxyphenyl)pyruvate + L-Glutamate (R00734, EC 2.6.1.1, 2.6.1.9). Catalysed by histidinol-phosphate aminotransferase: hisC; aspartate aminotransferase: DSOUD_1379.

Further reactions
* L-Arogenate => L-Phenylalanine. L-Arogenate <=> L-Phenylalanine + H2O + CO2 (R00691, EC 4.2.1.51). Catalysed by chorismate mutase / prephenate dehydratase: pheA.
* Indoleglycerol phosphate <=> Indole. Indoleglycerol phosphate <=> Indole + D-Glyceraldehyde 3-phosphate (R02340, EC 4.2.1.20). Catalysed by tryptophan synthase alpha chain: trpA; tryptophan synthase beta chain: trpB1; tryptophan synthase beta chain: trpB2.
* Indole => L-Tryptophan. L-Serine + Indole <=> L-Tryptophan + H2O (R00674, EC 4.2.1.20). Catalysed by tryptophan synthase alpha chain: trpA; tryptophan synthase beta chain: trpB1; tryptophan synthase beta chain: trpB2.

Modules complete in this genome
* Shikimate pathway, phosphoenolpyruvate + erythrose-4P => chorismate (M00022)
* Tryptophan biosynthesis, chorismate => tryptophan (M00023)
